# Lysine biosynthesis - Haliotis asinina (tropical abalone)
KEGG pathway hasi00300
Organism: Haliotis asinina (tropical abalone) (Eukaryotes > Animals > other Protostomes > Mollusks)
Derived from the reference map by orthology, which does not show that the pathway is active here.
Only part of this genome's gene assignments is listed here.
Class: Metabolism > Amino acid metabolism

[Reactions]
* LL-2,6-Diaminoheptanedioate <=> meso-2,6-Diaminoheptanedioate (R02735, EC 5.1.1.7). Catalysed by diaminopimelate epimerase: 137265072.
* meso-2,6-Diaminoheptanedioate => L-Lysine. meso-2,6-Diaminoheptanedioate <=> L-Lysine + CO2 (R00451, EC 4.1.1.20). Catalysed by diaminopimelate decarboxylase: 137294602.
